A KEGG organism pathway
Organism: Methanolobus sediminis (Prokaryotes > Archaea > Methanobacteriota > Methanolobus)
Derived from the reference map by orthology, which does not show that the pathway is active here.

[Reaction sequence 1 (genes listed for only part of it)]
(1) D-Glucose 1-phosphate => dTDP-glucose. dTTP + D-Glucose 1-phosphate <=> Diphosphate + dTDP-glucose (R02328, EC 2.7.7.24). Catalysed by glucose-1-phosphate thymidylyltransferase: RE474_09370, RE474_10655; UDP-N-acetylglucosamine diphosphorylase / glucose-1-phosphate thymidylyltransferase / UDP-N-acetylgalactosamine diphosphorylase / glucosamine-1-phosphate N-acetyltransferase / galactosamine-1-phosphate N-acetyltransferase: RE474_10640.
(2) dTDP-glucose => dTDP-4-oxo-6-deoxy-D-glucose. dTDP-glucose <=> dTDP-4-oxo-6-deoxy-D-glucose + H2O (R06513, EC 4.2.1.46). Catalysed by dTDP-glucose 4,6-dehydratase: RE474_09375.
(3) dTDP-4-oxo-6-deoxy-D-glucose => dTDP-4-dehydro-beta-L-rhamnose. Reaction R06514. No gene is listed for this step.
(4) dTDP-4-dehydro-beta-L-rhamnose => dTDP-L-rhamnose. Reaction R02777. No gene is listed for this step.

[Further reactions]
D-Glucose 1-phosphate <=> D-Glucose 6-phosphate (R08639, EC 5.4.2.2). Catalysed by phosphomannomutase / phosphoglucomutase: glmM (RE474_08265).
D-Glucose 6-phosphate <=> 1D-myo-Inositol 3-phosphate (R07324, EC 5.5.1.4). Catalysed by myo-inositol-1-phosphate synthase: RE474_08020.
1D-myo-Inositol 3-phosphate => myo-Inositol. 1D-myo-Inositol 3-phosphate + H2O <=> myo-Inositol + Orthophosphate (R01187, EC 3.1.3.25). Catalysed by myo-inositol-1(or 4)-monophosphatase: RE474_11990.

The pathway described above: Streptomycin biosynthesis - Methanolobus sediminis
KEGG pathway mseb00521
Class: Metabolism > Biosynthesis of other secondary metabolites
